EMBL GEMs Proteiniborus ethanoligenes DSM 21650: Tyrosine metabolism
Organism: Proteiniborus ethanoligenes DSM 21650
3 reactions and 2 genes.
The model file names no subsystems; reactions are grouped by the subsystem or pathway that their identifiers have in BiGG, VMH, KEGG or MetaCyc, so a group may be only a fragment of its pathway.

reaction | equation | compartment | EC | gene rule | PMID
5 carboxymethyl 2 hydroxymuconate delta isomerase | 5-Carboxymethyl-2-hydroxymuconate => 5-Carboxy-2-oxohept-3-enedioate | cytosol | 5.3.3.10 | - | -
2-hydroxyhepta-2,4-diene-1,7-dioate isomerase | 2-Hydroxyhepta-2-4-dienedioate <=> 2-Oxohept-3-ene-1,7-dioate | cytosol | - | WP_091729775.1 | -
2-oxo-hept-3-ene-1,7-dioate hydratase | H2O + 2-Oxohept-3-ene-1,7-dioate => 2,4-Dihydroxyhept-2-enedioate | cytosol | 4.2.1.- | WP_091729750.1 | -

Genes: WP_091729775.1, WP_091729750.1